Regulon: Tp3g14650 targets
Species: Thellungiella parvula
Database: PlantRegMap
Method: promoter motif matches that lie in conserved elements or pass the FunTFBS conservation filter

Targets with a functional binding site (FunTFBS) (32):
Tp6g00900, Tp6g17320, Tp7g29400, Tp3g04970, Tp2g16080, Tp5g04910, Tp6g37650, Tp4g21250, Tp7g28160, Tp1g38270, Tp1g32760, Tp4g03750, Tp7g25690, Tp2g01580, Tp3g22730, Tp4g00780, Tp6g01350, Tp5g07630, Tp4g11070, Tp5g02250, Tp3g32990, Tp7g30200, Tp7g27950, Tp6g37660, Tp3g11340,
Tp1g11740, Tp2g27000, Tp1g01340, Tp6g36160, Tp7g28890, Tp1g11880, Tp1g00930

Targets with a motif in a conserved element (159):
Tp1g00590, Tp1g01070, Tp1g01710, Tp1g03250, Tp1g03290, Tp1g04680, Tp1g05720, Tp1g05780, Tp1g05790, Tp1g06330, Tp1g06980, Tp1g08320, Tp1g08330, Tp1g12510, Tp1g12940, Tp1g14430, Tp1g16180, Tp1g17720, Tp1g17730, Tp1g20870, Tp1g21920, Tp1g24920, Tp1g26550, Tp1g26910, Tp1g30640,
Tp1g36630, Tp1g37070, Tp1g41050, Tp2g03260, Tp2g05010, Tp2g13940, Tp2g16350, Tp2g22840, Tp2g22980, Tp2g22990, Tp2g25670, Tp2g26500, Tp2g28310, Tp3g00820, Tp3g01270, Tp3g02710, Tp3g02720, Tp3g03710, Tp3g04140, Tp3g05380, Tp3g06840, Tp3g06910, Tp3g07120, Tp3g08630, Tp3g08830,
Tp3g09130, Tp3g11900, Tp3g12950, Tp3g13620, Tp3g15510, Tp3g16230, Tp3g16840, Tp3g19170, Tp3g20710, Tp3g21410, Tp3g21420, Tp3g21840, Tp3g24070, Tp3g31690, Tp4g00290, Tp4g01040, Tp4g03110, Tp4g13390, Tp4g15110, Tp4g17690, Tp4g17780, Tp4g17910, Tp4g19200, Tp4g20140, Tp4g20300,
Tp4g20330, Tp4g21490, Tp4g23750, Tp4g23870, Tp4g25010, Tp4g26240, Tp4g28310, Tp4g28380, Tp4g29060, Tp4g29780, Tp5g02520, Tp5g04380, Tp5g07610, Tp5g09710, Tp5g09920, Tp5g10680, Tp5g13080, Tp5g14500, Tp5g19930, Tp5g25060, Tp5g25260, Tp5g28790, Tp5g29490, Tp5g29940, Tp5g30510,
Tp5g30780, Tp5g31240, Tp5g31250, Tp5g31290, Tp5g32630, Tp5g32860, Tp5g33650, Tp5g33780, Tp5g34480, Tp5g35930, Tp6g01170, Tp6g01660, Tp6g02410, Tp6g03350, Tp6g12800, Tp6g16330, Tp6g17010, Tp6g17980, Tp6g17990, Tp6g18640, Tp6g19030, Tp6g19600, Tp6g19860, Tp6g23850, Tp6g25490,
Tp6g25820, Tp6g26690, Tp6g30460, Tp6g30470, Tp6g31230, Tp6g31430, Tp6g31750, Tp6g31810, Tp6g31890, Tp6g35640, Tp6g38180, Tp6g40200, Tp6g40490, Tp6g40800, Tp6g40910, Tp7g07330, Tp7g08370, Tp7g12310, Tp7g16390, Tp7g18480, Tp7g18490, Tp7g20200, Tp7g20280, Tp7g20890, Tp7g24700,
Tp7g24940, Tp7g26940, Tp7g30410, Tp7g30820, Tp7g33640, Tp7g33700, Tp7g33790, Tp7g34940, Tp7g35550
